Organism: Setaria viridis
Source: MapMan bin assignment (PLAZA 5.0)

Genes assigned to this bin (1):
- LOC117834781 (uncharacterized LOC117834781)

MapMan bin: Lipid metabolism > lipid degradation > triacylglycerol lipase activities > diacyl-/triacylglycerol lipase activities > lipase (ATGL)
Identifier: 5.7.1.2.4
Parent bin: Lipid metabolism > lipid degradation > triacylglycerol lipase activities > diacyl-/triacylglycerol lipase activities
